Ergosterol biosynthesis in Helicocarpus griseus UAMH5409

Class: Steroid metabolism. Proteins placed by automatic annotation (unreviewed entries).

Other members. Genes: AJ79_06010 (A0A2B7XHS6)
